A KEGG organism pathway
Organism: Lacticaseibacillus casei 12A (Prokaryotes > Bacteria > Bacilli > Lacticaseibacillus)
Derived from the reference map by orthology, which does not show that the pathway is active here.

## Genes
- LCA12A_2006: DNA-directed RNA polymerase beta subunit [K03043; EC 2.7.7.6]
- LCA12A_2005: DNA-directed RNA polymerase beta' subunit [K03046; EC 2.7.7.6]
- LCA12A_1969: DNA-directed RNA polymerase alpha subunit [K03040; EC 2.7.7.6]
- LCA12A_1254: DNA-directed RNA polymerase omega subunit [K03060; EC 2.7.7.6]
- LCA12A_0243: DNA-directed RNA polymerase delta subunit [K03048]

The pathway described above: RNA polymerase - Lacticaseibacillus casei 12A
KEGG pathway lcx03020
Class: Genetic Information Processing > Transcription
